# Mitophagy - animal - Xiphophorus couchianus (Monterrey platyfish)
KEGG pathway xco04137
Organism: Xiphophorus couchianus (Monterrey platyfish) (Eukaryotes > Animals > Fishes > other Teleostei)
Projected from a reference pathway through KEGG orthologs, so not all of it need apply to this organism.
Class: Cellular Processes > Transport and catabolism

## Interactions and regulation (reference wiring, genes placed by orthology)
* amfr activates the complex of uba52/114138068 [RP-S27Ae]/114141969 [RP-S27Ae] + mfn1a group (mfn1a, mfn1b, mfn2, rhot1b, rhot1a, rhot2, fkbp8, fkbp16, tomm70) by ubiquitination.
* smurf1/smurf2/114144713 [SMURF] activates the complex of uba52/114138068 [RP-S27Ae]/114141969 [RP-S27Ae] + mfn1a group by ubiquitination.
* traf2b/114149230 [TRAF2]/114155101 [TRAF2] activates the complex of uba52/114138068 [RP-S27Ae]/114141969 [RP-S27Ae] + mfn1a group by ubiquitination.
* marchf5/marchf5l activates the complex of uba52/114138068 [RP-S27Ae]/114141969 [RP-S27Ae] + mfn1a group by ubiquitination.
* ambra1b activates pink1 and huwe1.
* pink1 activates bcl2l1/114135338 [BCL2L1] by phosphorylation.
* bcl2l1/114135338 [BCL2L1] inhibits pgam5.
* pgam5 inhibits fundc1/114140417 [FUNDC1] by dephosphorylation.
* fundc1/114140417 [FUNDC1] binds gabarapa group (gabarapa, gabarapl2, map1lc3a, map1lc3cl, map1lc3c, map1lc3b, 114142188 [GABARAP], 114143695 [GABARAP]).
* huwe1 activates the complex of uba52/114138068 [RP-S27Ae]/114141969 [RP-S27Ae] + mfn1a group by ubiquitination.
* The complex of pink1 + tomm40/tomm40l/114153573 [TOM40] + tomm70 + tomm20a + tomm7 activates siah1, arih1 and becn1.
* The complex of pink1 + tomm40/tomm40l/114153573 [TOM40] + tomm70 + tomm20a + tomm7 activates 114137605 [PARK2]/114137879 [PARK2] by phosphorylation.
* arih1 activates the complex of uba52/114138068 [RP-S27Ae]/114141969 [RP-S27Ae] + mfn1a group by ubiquitination.
* siah1 activates the complex of uba52/114138068 [RP-S27Ae]/114141969 [RP-S27Ae] + mfn1a group by ubiquitination.
* 114137605 [PARK2]/114137879 [PARK2] activates the complex of uba52/114138068 [RP-S27Ae]/114141969 [RP-S27Ae] + mfn1a group by ubiquitination.
* 114137605 [PARK2]/114137879 [PARK2] inhibits mfn2.
* mfn2 binds opa1.
* mul1/mul3/mul2 activates the complex of uba52/114138068 [RP-S27Ae]/114141969 [RP-S27Ae] + mfn1a group by ubiquitination.
* tbk1 activates sqstm1, calcoco2 and optn by phosphorylation.
* calcoco2 binds gabarapa group.
* sqstm1 binds gabarapa group.
* optn binds gabarapa group.
* usp8 activates 114137605 [PARK2]/114137879 [PARK2].
* usp15 inhibits mfn1a group.
* mfn1a group binds tax1bp1b/tax1bp1a, sqstm1, calcoco2, optn and nbr1a.
* tax1bp1b/tax1bp1a binds gabarapa group.
* nbr1a binds gabarapa group.
* usp30 inhibits mfn1a group.
* csnk2a2b group (csnk2a2b, csnk2b, 114135776 [CSNK2A], 114142037 [CSNK2A], 114143315 [CSNK2A], 114142078 [CSNK2B]) inhibits fundc1/114140417 [FUNDC1] by phosphorylation.
* src/114135298 [SRC] inhibits fundc1/114140417 [FUNDC1] by phosphorylation.
* ulk1b/ulk1a activates fundc1/114140417 [FUNDC1], bnip4/114149301 [BNIP3] and bnip3lb/bnip3la by phosphorylation.
* bnip3lb/bnip3la binds gabarapa group.
* bnip4/114149301 [BNIP3] binds gabarapa group.
* eif2ak3 activates eif2s1b by phosphorylation.
* eif2s1b activates atf4a/atf4b.
* atf4a/atf4b induces expression of 114137605 [PARK2]/114137879 [PARK2].
* hras group (hras, kras, mrasa, rras2, rras, 114160036 [KRAS]) indirectly activates hif1al/hif1aa.
* hif1al/hif1aa induces expression of bnip4/114149301 [BNIP3] and bnip3lb/bnip3la.
* mapk8a group (mapk8a, mapk9, mapk10, mapk8b) activates jun by phosphorylation.
* e2f1 induces expression of bnip4/114149301 [BNIP3].
* rela represses expression of bnip4/114149301 [BNIP3].
* bcl2l13 binds gabarapa group.
* fkbp8/fkbp16 binds gabarapa group.
* mul1/mul3/mul2 binds gabarapa group.
* samm50/samm50l binds gabarapa group.
* 114146329 [PHB2]/114151444 [PHB2] binds gabarapa group.
* nlrx1 binds gabarapa group.
* mtx2/mtx1a/mtx3 binds gabarapa group.
* sp1 induces expression of bnip3lb/bnip3la.
* tp53 induces expression of bnip3lb/bnip3la.
* rabgef1l/rabgef1/114154630 [RABGEF1] activates rab5ab group (rab5ab, rab5aa, rab5b, rab5c, 114152177 [RAB5C]).
* The complex of mon1bb/mon1a + ccz1 activates rab7a/114135099 [RAB7A]/114136165 [RAB7A].
* 114137605 [PARK2]/114137879 [PARK2] indirectly activates mitfa/mitfb, tfeb and tfe3b/tfe3a.
* fis1 activates tbc1d15/tbc1d17.
* tbc1d15/tbc1d17 activates rab7a/114135099 [RAB7A]/114136165 [RAB7A].

## Genes
* ambra1b (114154499): activating molecule in BECN1-regulated autophagy protein 1 isoform X1 [K17985]
* pink1 (114140467): serine/threonine-protein kinase PINK1, mitochondrial [K05688; EC 2.7.11.1]
* tomm7 (114155547): mitochondrial import receptor subunit TOM7 homolog [K17771]
* tomm40 (114142319): mitochondrial import receptor subunit TOM40 homolog [K11518]
* 114153573: mitochondrial import receptor subunit TOM40B-like isoform X1 [K11518]
* tomm40l (114155620): mitochondrial import receptor subunit TOM40 homolog isoform X1 [K11518]
* tomm20a (114138544): mitochondrial import receptor subunit TOM20 homolog [K17770]
* tomm70 (114151078): mitochondrial import receptor subunit TOM70 [K17768]
* 114137605: E3 ubiquitin-protein ligase parkin-like [K04556; EC 2.3.2.31]
* 114137879: E3 ubiquitin-protein ligase parkin-like [K04556; EC 2.3.2.31]
* marchf5 (114137657): E3 ubiquitin-protein ligase MARCH5 isoform X1 [K10660; EC 2.3.2.27]
* marchf5l (114149403): E3 ubiquitin-protein ligase MARCH5-like [K10660; EC 2.3.2.27]
* 114149230: TNF receptor-associated factor 2-like [K03173; EC 2.3.2.27]
* traf2b (114149726): TNF receptor-associated factor 2-like isoform X1 [K03173; EC 2.3.2.27]
* 114155101: TNF receptor-associated factor 2-like isoform X1 [K03173; EC 2.3.2.27]
* 114144713: E3 ubiquitin-protein ligase SMURF2-like isoform X1 [K04678; EC 2.3.2.26]
* smurf1 (114159764): E3 ubiquitin-protein ligase SMURF1 isoform X1 [K04678; EC 2.3.2.26]
* smurf2 (114159826): E3 ubiquitin-protein ligase SMURF2 [K04678; EC 2.3.2.26]
* amfr (114143074): E3 ubiquitin-protein ligase AMFR isoform X1 [K10636; EC 2.3.2.36]
* mul1 (114141127): mitochondrial ubiquitin ligase activator of NFKB 1 [K15688; EC 2.3.2.27]
* mul3 (114145843): mitochondrial ubiquitin ligase activator of nfkb 1-A-like [K15688; EC 2.3.2.27]
* mul2 (114147053): mitochondrial ubiquitin ligase activator of nfkb 1-A-like [K15688; EC 2.3.2.27]
* huwe1 (114147595): E3 ubiquitin-protein ligase HUWE1 isoform X1 [K10592; EC 2.3.2.26]
* siah1 (114161206): E3 ubiquitin-protein ligase SIAH1 isoform X1 [K04506; EC 2.3.2.27]
* arih1 (114150890): E3 ubiquitin-protein ligase ARIH1 [K11968; EC 2.3.2.31]
* mfn1a (114146853): mitofusin-1-like [K21356; EC 3.6.5.-]
* mfn1b (114150633): mitofusin-1 isoform X1 [K21356; EC 3.6.5.-]
* mfn2 (114141901): mitofusin-2 [K06030; EC 3.6.5.-]
* rhot1b (114144556): mitochondrial Rho GTPase 1-A-like isoform X1 [K07870; EC 3.6.5.-]
* rhot1a (114160055): mitochondrial Rho GTPase 1-A isoform X1 [K07870; EC 3.6.5.-]
* rhot2 (114134405): mitochondrial Rho GTPase 2 isoform X1 [K07871; EC 3.6.5.-]
* uba52 (114150720): ubiquitin-60S ribosomal protein L40 [K02927]
* 114138068: ubiquitin-40S ribosomal protein S27a [K02977]
* 114141969: LOW QUALITY PROTEIN: ubiquitin-40S ribosomal protein S27a-like [K02977]
* tax1bp1b (114141148): tax1-binding protein 1 isoform X1 [K21347]
* tax1bp1a (114155696): tax1-binding protein 1 homolog B-like isoform X1 [K21347]
* sqstm1 (114139605): LOW QUALITY PROTEIN: sequestosome-1 [K14381]
* calcoco2 (114151977): calcium-binding and coiled-coil domain-containing protein 2 [K21348]
* optn (114161046): optineurin [K19946]
* nbr1a (114152337): next to BRCA1 gene 1 protein isoform X1 [K17987]
* tbk1 (114160765): serine/threonine-protein kinase TBK1 [K05410; EC 2.7.11.10]
* 114142188: gamma-aminobutyric acid receptor-associated protein-like 1 [K08341]
* 114143695: gamma-aminobutyric acid receptor-associated protein-like 2 [K08341]
* gabarapa (114157312): gamma-aminobutyric acid receptor-associated protein [K08341]
* gabarapl2 (114161912): gamma-aminobutyric acid receptor-associated protein-like 2 [K08341]
* map1lc3a (114136075): microtubule-associated proteins 1A/1B light chain 3A [K10435]
* map1lc3cl (114139383): microtubule-associated proteins 1A/1B light chain 3C-like [K10435]
* map1lc3c (114144309): microtubule-associated proteins 1A/1B light chain 3C [K10435]
* map1lc3b (114151846): microtubule-associated proteins 1A/1B light chain 3B [K10435]
* becn1 (114151964): beclin-1 isoform X1 [K08334]
* usp8 (114143065): ubiquitin carboxyl-terminal hydrolase 8 isoform X1 [K11839; EC 3.4.19.12]
* usp15 (114160925): ubiquitin carboxyl-terminal hydrolase 15 isoform X1 [K21343; EC 3.4.19.12]
* usp30 (114154992): ubiquitin carboxyl-terminal hydrolase 30 isoform X1 [K11851; EC 3.4.19.12]
* 114135338: bcl-2-like protein 1 [K04570]
* bcl2l1 (114141578): bcl-2-like protein 1 [K04570]
* pgam5 (114154241): serine/threonine-protein phosphatase PGAM5, mitochondrial isoform X1 [K15637; EC 3.1.3.16]
* csnk2a2b (114133881): casein kinase II subunit alpha' [K03097; EC 2.7.11.1]
* 114135776: casein kinase II subunit alpha-like isoform X1 [K03097; EC 2.7.11.1]
* 114142037: casein kinase II subunit alpha [K03097; EC 2.7.11.1]
* 114143315: casein kinase II subunit alpha'-like [K03097; EC 2.7.11.1]
* 114142078: casein kinase II subunit beta-like [K03115]
* csnk2b (114156106): casein kinase II subunit beta [K03115]
* 114135298: proto-oncogene tyrosine-protein kinase Src isoform X1 [K05704; EC 2.7.10.2]
* src (114140865): proto-oncogene tyrosine-protein kinase Src-like isoform X1 [K05704; EC 2.7.10.2]
* ulk1b (114149469): serine/threonine-protein kinase ULK1 isoform X1 [K21357; EC 2.7.11.1]
* ulk1a (114155070): serine/threonine-protein kinase ULK1-like isoform X1 [K21357; EC 2.7.11.1]
* 114140417: FUN14 domain-containing protein 1 isoform X1 [K17986]
* fundc1 (114147815): FUN14 domain-containing protein 1 [K17986]
* bnip4 (114137730): BCL2/adenovirus E1B 19 kDa protein-interacting protein 3 [K15464]
* 114149301: BCL2/adenovirus E1B 19 kDa protein-interacting protein 3-like [K15464]
* bnip3lb (114149929): BCL2/adenovirus E1B 19 kDa protein-interacting protein 3-like [K15465]
* bnip3la (114154103): BCL2/adenovirus E1B 19 kDa protein-interacting protein 3-like isoform X1 [K15465]
* bcl2l13 (114155494): bcl-2-like protein 13 isoform X1 [K15485]
* fkbp8 (114151260): peptidyl-prolyl cis-trans isomerase FKBP8 [K09574; EC 5.2.1.8]
* fkbp16 (114153084): peptidyl-prolyl cis-trans isomerase FKBP8-like isoform X1 [K09574; EC 5.2.1.8]
* samm50 (114158614): sorting and assembly machinery component 50 homolog [K07277]
* samm50l (114160829): sorting and assembly machinery component 50 homolog A-like [K07277]
* 114146329: prohibitin-2-like isoform X1 [K17081]
* 114151444: prohibitin-2-like isoform X1 [K17081]
* nlrx1 (114161561): NLR family member X1 [K12653]
* mtx2 (114138348): metaxin-2 [K17776]
* mtx1a (114141866): metaxin-1-like [K17776]
* mtx3 (114154843): metaxin-3 isoform X1 [K17776]
* eif2ak3 (114134784): eukaryotic translation initiation factor 2-alpha kinase 3 [K08860; EC 2.7.11.1]
* eif2s1b (114158443): eukaryotic translation initiation factor 2 subunit 1 [K03237]
* atf4a (114145429): cyclic AMP-dependent transcription factor ATF-4-like [K04374]
* atf4b (114159700): cyclic AMP-dependent transcription factor ATF-4-like [K04374]
* mapk8a (114137669): mitogen-activated protein kinase 8-like isoform X1 [K04440; EC 2.7.11.24]
* mapk9 (114139131): mitogen-activated protein kinase 9-like isoform X1 [K04440; EC 2.7.11.24]
* mapk10 (114150017): mitogen-activated protein kinase 10 isoform X1 [K04440; EC 2.7.11.24]
* mapk8b (114151722): mitogen-activated protein kinase 8 isoform X1 [K04440; EC 2.7.11.24]
* jun (114145916): transcription factor AP-1 [K04448]
* jun (114151264): transcription factor AP-1-like [K04448]
* rela (114157395): transcription factor p65-like isoform X1 [K04735]
* hras (114135737): GTPase HRas [K02833]
* kras (114156567): GTPase KRas isoform X1 [K07827]
* 114160036: GTPase HRas-like [K07827]
* mrasa (114148358): ras-related protein M-Ras [K07831]
* rras2 (114143027): ras-related protein R-Ras2 [K07830]
* rras (114147892): ras-related protein R-Ras2-like [K07830]
* e2f1 (114145865): transcription factor E2F1 [K17454]
* hif1al (114133501): hypoxia-inducible factor 3-alpha-like [K08268]
* hif1aa (114134418): hypoxia-inducible factor 1-alpha [K08268]
* sp1 (114134954): transcription factor Sp1 isoform X1 [K04684]
* tp53 (114157824): cellular tumor antigen p53 [K04451]
* foxo3a (114134723): forkhead box protein O3-like [K09408]
* 114156418: forkhead box protein O6-like [K09408]
* foxo3b (114158350): forkhead box protein O3 [K09408]
* mitfa (114136122): microphthalmia-associated transcription factor-like isoform X1 [K09455]
* mitfb (114146178): microphthalmia-associated transcription factor isoform X1 [K09455]
* tfeb (114135814): transcription factor EB isoform X1 [K15590]
* tfe3b (114135530): transcription factor E3 isoform X1 [K09105]
* tfe3a (114140718): transcription factor E3-like isoform X1 [K09105]
* rabgef1l (114133586): rab5 GDP/GTP exchange factor-like [K20131]
* rabgef1 (114153079): rab5 GDP/GTP exchange factor [K20131]
* 114154630: rab5 GDP/GTP exchange factor-like [K20131]
* rab5ab (114141653): ras-related protein Rab-5A-like [K07887]
* rab5aa (114156258): ras-related protein Rab-5A [K07887]
* rab5b (114147998): ras-related protein Rab-5B-like isoform X1 [K07888]
* 114152177: ras-related protein Rab-5C-like [K07889]
* rab5c (114159736): ras-related protein Rab-5C [K07889]
* mon1bb (114135077): vacuolar fusion protein MON1 homolog B-like [K20195]
* mon1a (114135327): vacuolar fusion protein MON1 homolog [K20195]
* ccz1 (114151424): vacuolar fusion protein CCZ1 homolog [K27045]
* rab7a (114135093): ras-related protein rab7-like [K07897; EC 3.6.5.2]
* 114135099: ras-related protein rab7-like [K07897; EC 3.6.5.2]
* 114136165: ras-related protein rab7 [K07897; EC 3.6.5.2]
* tbc1d15 (114156165): TBC1 domain family member 15 [K20168]
* tbc1d17 (114160220): TBC1 domain family member 17 [K19945]
* fis1 (114157976): mitochondrial fission 1 protein [K17969]
* atg9a (114134388): autophagy-related protein 9A isoform X1 [K17907]
* atg9b (114146479): autophagy-related protein 9A-like [K17907]
* opa1 (114151047): dynamin-like 120 kDa protein, mitochondrial isoform X1 [K17079; EC 3.6.5.5]
* 114144610: transitional endoplasmic reticulum ATPase-like [K13525]
* vcp (114154605): transitional endoplasmic reticulum ATPase [K13525]
